Starch and sucrose metabolism - Rubinisphaera brasiliensis
KEGG pathway pbs00500
Organism: Rubinisphaera brasiliensis (Prokaryotes > Bacteria > Planctomycetota > Rubinisphaera)
Derived from the reference map by orthology, which does not show that the pathway is active here.
Class: Metabolism > Carbohydrate metabolism

[Glycogen biosynthesis, glucose-1P => glycogen/starch (module M00854, complete in this genome)]
Step 1: D-Glucose 1-phosphate => UDP-glucose. Reaction R00289. No gene is listed for this step.
Step 2: UDP-glucose => Amylose. Reaction R00292. No gene is listed for this step.
Step 3: From the substrate of step 1: D-Glucose 1-phosphate => ADP-glucose. ATP + D-Glucose 1-phosphate <=> Diphosphate + ADP-glucose (R00948, EC 2.7.7.27). Catalysed by glucose-1-phosphate adenylyltransferase: Plabr_0122, Plabr_2234.
Step 4: ADP-glucose => Amylose. ADP-glucose + Amylose <=> ADP + Amylose (R02421, EC 2.4.1.21). Catalysed by starch synthase: Plabr_0504.
Step 5: Amylose <=> Starch (R02110, EC 2.4.1.18). Catalysed by 1,4-alpha-glucan branching enzyme: Plabr_4472.

[Glycogen degradation, glycogen => glucose-6P (module M00855, partly present)]
Step 1: Starch => D-Glucose 1-phosphate. Starch + Orthophosphate <=> Amylose + D-Glucose 1-phosphate (R02111, EC 2.4.1.1). Catalysed by glycogen phosphorylase: Plabr_2324; 4-alpha-glucanotransferase: Plabr_4443.
Step 2: D-Glucose 1-phosphate <=> D-Glucose 6-phosphate (R08639, EC 5.4.2.2). Catalysed by phosphoglucomutase: Plabr_0528.

[Further reactions]
  Starch => Maltodextrin. Starch + n H2O <=> (n+1) Maltodextrin (R11261, EC 3.2.1.68). Catalysed by isoamylase: Plabr_2631, Plabr_3464.
  D-Glucose => D-Glucose 6-phosphate. ATP + D-Glucose <=> ADP + D-Glucose 6-phosphate (R00299, EC 2.7.1.2). Catalysed by glucokinase: Plabr_1369; glucokinase: Plabr_2675.
  D-Glucose 6-phosphate <=> D-Fructose 6-phosphate (R00771, EC 5.3.1.9). Catalysed by glucose-6-phosphate isomerase: Plabr_3532.
  Cellulose => Cellodextrin. Cellulose + H2O <=> Cellulose + Cellodextrin (R11307, EC 3.2.1.4). Catalysed by endoglucanase: Plabr_1690.
  Cellodextrin <=> Cellobiose (R11308, EC 3.2.1.4). Catalysed by endoglucanase: Plabr_1690.
  Maltose => D-Glucose + Amylose. Amylose + n D-Glucose <=> n Maltose (R05196, EC 2.4.1.25). Catalysed by 4-alpha-glucanotransferase: Plabr_4443.
  UDP-glucose => Sucrose 6'-phosphate. UDP-glucose + D-Fructose 6-phosphate <=> UDP + Sucrose 6'-phosphate (R00766, EC 2.4.1.14). Catalysed by sucrose-phosphate synthase: Plabr_0007, Plabr_3287.
  Sucrose => D-Glucose + D-Fructose. Sucrose + H2O <=> D-Fructose + D-Glucose (R00801, EC 3.2.1.26). Catalysed by beta-fructofuranosidase: Plabr_1387.
  D-Fructose => D-Fructose 6-phosphate. ATP + D-Fructose <=> ADP + D-Fructose 6-phosphate (R00760, EC 2.7.1.4). Catalysed by fructokinase: Plabr_1293.
  Sucrose 6-phosphate => D-Fructose + D-Glucose 6-phosphate. Sucrose 6-phosphate + H2O <=> D-Fructose + D-Glucose 6-phosphate (R03921, EC 3.2.1.26). Catalysed by beta-fructofuranosidase: Plabr_1387.
  Sucrose => D-Fructose + Amylose. Sucrose + Amylose <=> D-Fructose + Amylose (R01823, EC 2.4.1.4). Catalysed by amylosucrase: Plabr_0008.

[Modules complete in this genome]
  Glycogen biosynthesis, glucose-1P => glycogen/starch (M00854)
